# Chloroalkane and chloroalkene degradation - Acaryochloris sp. 'Moss Beach'
KEGG pathway acam00625
Organism: Acaryochloris sp. 'Moss Beach' (Prokaryotes > Bacteria > Cyanobacteriota > Acaryochloris)
The steps and any description are KEGG's general ones. This genome's genes are matched to them by orthology.
Class: Metabolism > Xenobiotics biodegradation and metabolism

## Reactions
  Chloroacetaldehyde => Chloroacetic acid. Chloroacetaldehyde + NAD+ + H2O <=> Chloroacetic acid + NADH + H+ (R05286, EC 1.2.1.3). Catalysed by aldehyde dehydrogenase (NAD+): HRE53_12515.
  trans-3-Chloro-2-propene-1-ol => trans-3-Chloroallyl aldehyde. trans-3-Chloro-2-propene-1-ol + NAD+ <=> trans-3-Chloroallyl aldehyde + NADH + H+ (R05233, EC 1.1.1.1). Catalysed by S-(hydroxymethyl)glutathione dehydrogenase / alcohol dehydrogenase: HRE53_09850.
  trans-3-Chloroallyl aldehyde => trans-3-Chloroacrylic acid. trans-3-Chloroallyl aldehyde + H2O <=> trans-3-Chloroacrylic acid + 2 H+ (R05237, EC 1.2.1.3). Catalysed by aldehyde dehydrogenase (NAD+): HRE53_12515.
  cis-3-Chloro-2-propene-1-ol => cis-3-Chloroallyl aldehyde. cis-3-Chloro-2-propene-1-ol + NAD+ <=> cis-3-Chloroallyl aldehyde + NADH + H+ (R05234, EC 1.1.1.1). Catalysed by S-(hydroxymethyl)glutathione dehydrogenase / alcohol dehydrogenase: HRE53_09850.
  cis-3-Chloroallyl aldehyde => cis-3-Chloroacrylic acid. cis-3-Chloroallyl aldehyde + H2O <=> cis-3-Chloroacrylic acid + 2 H+ (R05238, EC 1.2.1.3). Catalysed by aldehyde dehydrogenase (NAD+): HRE53_12515.
